Path2Models BMID000000141409: Pantothenate and CoA biosynthesis
Organism: Moniliophthora perniciosa (strain FA553 / isolate CP02)
13 reactions and 11 genes.
The model assigns no subsystems; reactions are grouped by the KEGG pathway of their KEGG reaction, so a group may be only a fragment of its pathway. Arrows are two-way because the pipeline did not curate directions.

- H(+) + 2 pyruvate ⇌ CO(2) + 2-acetyllactate in the intracellular. pyruvate:pyruvate acetaldehydetransferase (decarboxylating) (EC 2.2.1.6, 4.1.3.18), encoded by MPER_13701.
- H(+) + 2-acetyllactate + NADPH ⇌ NADP(+) + 2,3-dihydroxy-3-methylbutanoate in the intracellular. 2,3-Dihydroxy-3-methylbutanoate:NADP+ oxidoreductase (isomerizing) (EC 1.1.1.86), encoded by MPER_08942.
- 2,3-dihydroxy-3-methylbutanoate ⇌ H2O + 3-methyl-2-oxobutanoate in the intracellular. 2,3-Dihydroxy-3-methylbutanoate hydro-lyase (EC 4.2.1.9), encoded by MPER_14500.
- 3-methyl-2-oxobutanoate + L-glutamate ⇌ L-valine zwitterion + 2-oxoglutarate in the intracellular. L-Valine:2-oxoglutarate aminotransferase (EC 2.6.1.42, 2.6.1.6), encoded by MPER_05631 or MPER_11957.
- (6R)-5,10-methylenetetrahydrofolate + H2O + 3-methyl-2-oxobutanoate ⇌ (6S)-5,6,7,8-tetrahydrofolate + 2-dehydropantoate in the intracellular. 5,10-Methylenetetrahydrofolate:3-methyl-2-oxobutanoate hydroxymethyltransferase (EC 2.1.2.11), encoded by MPER_10453.
- H(+) + NADPH + 2-dehydropantoate ⇌ NADP(+) + (R)-pantoate in the intracellular. (R)-Pantoate:NADP+ 2-oxidoreductase (EC 1.1.1.169), encoded by MPER_02735.
- H(+) + diphosphate(3-) + AMP + (R)-pantothenate ⇌ beta-alanine zwitterion + ATP + (R)-pantoate in the intracellular. (R)-Pantoate:beta-alanine ligase (AMP-forming) (EC 6.3.2.1), encoded by MPER_03525.
- H(+) + L-aspartate(1-) ⇌ CO(2) + beta-alanine zwitterion in the intracellular. L-aspartate 1-carboxy-lyase (beta-alanine-forming) (EC 4.1.1.11, 4.1.1.15), encoded by MPER_10570.
- H2O + (R)-pantothenate ⇌ beta-alanine zwitterion + (R)-pantoate in the intracellular. Pantothenate amidohydrolase (EC 3.5.1.22), encoded by MPER_03525.
- H(+) + D-pantetheine 4'-phosphate + ADP ⇌ pantetheine + ATP in the intracellular. ATP:pantothenate 4'-phosphotransferase (EC 2.7.1.33, 2.7.1.34), encoded by MPER_16248.
- H(+) + N-[(R)-4-phosphonatopantothenoyl]-L-cysteinate + ADP ⇌ ATP + N-[(R)-pantothenoyl]-L-cysteinate in the intracellular. ATP:pantothenate 4'-phosphotransferase (EC 2.7.1.33), encoded by MPER_16248.
- H(+) + (R)-4'-phosphopantothenate + ADP ⇌ ATP + (R)-pantothenate in the intracellular. ATP:pantothenate 4'-phosphotransferase (EC 2.7.1.33), encoded by MPER_16248.
- CoA + apo-[acyl-carrier protein] ⇌ adenosine 3',5'-bisphosphate + holo-[acyl-carrier protein] in the intracellular. CoA:apo-[acyl-carrier-protein] pantetheinephosphotransferase (EC 2.7.8.-, 2.7.8.7), encoded by MPER_11841.